# Protein homeostasis > protein quality control > ER Quality Control (ERQC) machinery > BiP chaperone system > ERdj3B-BiP-SDF2 chaperone complex > component SDF2

Organism: Hordeum vulgare
Source: MapMan bin assignment (PLAZA 5.0)

Genes assigned to this bin (2):
- Horvu_MOREX_7H01G181200
- Horvu_MOREX_7H01G453900

Identifier: 19.1.1.2.1.3
Parent bin: Protein homeostasis > protein quality control > ER Quality Control (ERQC) machinery > BiP chaperone system > ERdj3B-BiP-SDF2 chaperone complex
